Haecon_GEMv07 (haecon-GEM): Oxidative phosphorylation
Organism: Haemonchus contortus
10 reactions and 71 genes.

1. diphosphate phosphohydrolase (MAR03975)
   H2O + PPi -> H+ + 2 Pi  (endoplasmic reticulum)
   Genes: V3C99_010158
   Evidence: PMID 10542310, 16300924

2. diphosphate phosphohydrolase (MAR03977)
   H2O + PPi -> H+ + 2 Pi  (cytosol)
   Genes: V3C99_010158
   Evidence: PMID 10542310, 16300924

3. diphosphate phosphohydrolase (MAR03979)
   H2O + PPi -> H+ + 2 Pi  (peroxisome)
   Genes: V3C99_010158
   Evidence: PMID 10542310, 16300924

4. MAR06911
   FADH2 + ubiquinone <-> FAD + ubiquinol  (mitochondria)
   Genes: V3C99_001244 or V3C99_003425 or V3C99_003484 or V3C99_003492 or V3C99_003607 or V3C99_003658 or V3C99_009268 or V3C99_012080 or V3C99_015081
   Evidence: PMID 34428349

5. diphosphate phosphohydrolase (MAR06912)
   H2O + PPi -> H+ + 2 Pi  (mitochondria)
   Genes: V3C99_010158
   Evidence: PMID 10542310, 16300924

6. ATP phosphohydrolase (MAR06916)
   ADP [mitochondria] + Pi [mitochondria] + 3 H+ [inner mitochondria] -> ATP [mitochondria] + 2 H+ [mitochondria] + H2O [mitochondria]
   Genes: (V3C99_011535 or V3C99_011542) and V3C99_001405 and V3C99_002578 and V3C99_003469 and V3C99_003864 and V3C99_006686 and V3C99_010976 and V3C99_011137 and V3C99_011486 and V3C99_011745 and V3C99_017007 and V3C99_019045
   Evidence: PMID 2687158

7. NADH:ubiquinone oxidoreductase (MAR06921)
   5 H+ [mitochondria] + NADH [mitochondria] + ubiquinone [mitochondria] -> NAD+ [mitochondria] + ubiquinol [mitochondria] + 4 H+ [inner mitochondria]
   Genes: (V3C99_001889 or V3C99_001890 or V3C99_001891 or V3C99_001896 or V3C99_001898) and V3C99_000296 and V3C99_000382 and V3C99_001175 and V3C99_001956 and V3C99_003474 and V3C99_003835 and V3C99_004129 and V3C99_004492 and V3C99_004594 and V3C99_004752 and V3C99_005034 and V3C99_006221 and V3C99_006374 and V3C99_006399 and V3C99_006507 and V3C99_007060 and V3C99_007662 and V3C99_008717 and V3C99_008877 and V3C99_009973 and V3C99_010004 and V3C99_010643 and V3C99_010815 and V3C99_011157 and V3C99_013879 and V3C99_017241 and V3C99_018979 and V3C99_019117
   Evidence: PMID 27626371, 12611891

8. ferrocytochrome-c:oxygen oxidoreductase (MAR06914)
   4 ferrocytochrome C [mitochondria] + 8 H+ [mitochondria] + O2 [mitochondria] -> 4 ferricytochrome C [mitochondria] + 2 H2O [mitochondria] + 4 H+ [inner mitochondria]
   Genes: (V3C99_001452 or V3C99_001454) and V3C99_000381 and V3C99_002924 and V3C99_003210 and V3C99_004339 and V3C99_005561
   Evidence: PMID 3030416

9. MAR06918
   2 ferricytochrome C [mitochondria] + 2 H+ [mitochondria] + ubiquinol [mitochondria] -> 2 ferrocytochrome C [mitochondria] + ubiquinone [mitochondria] + 4 H+ [inner mitochondria]
   Genes: V3C99_002849 and V3C99_003886 and V3C99_006220 and V3C99_009999 and V3C99_010272 and V3C99_015521 and V3C99_016285 and V3C99_019038
   Evidence: PMID 459885

10. CYOOm3i (MAR13081)
   4 ferrocytochrome C [mitochondria] + 7.92 H+ [mitochondria] + O2 [mitochondria] -> 4 ferricytochrome C [mitochondria] + 1.96 H2O [mitochondria] + 0.02 O2- [mitochondria] + 4 H+ [inner mitochondria]
   Genes: (V3C99_001452 or V3C99_001454) and V3C99_000381 and V3C99_002924 and V3C99_003210 and V3C99_004339 and V3C99_005561
   Note: This is ROS version of Complex IV, and blocked by default Closed in the default model.

Genes: V3C99_010158, V3C99_001244, V3C99_003425, V3C99_003484, V3C99_003492, V3C99_003607, V3C99_003658, V3C99_009268, V3C99_012080, V3C99_015081, V3C99_001452, V3C99_001454, V3C99_000381, V3C99_002924, V3C99_003210, V3C99_004339, V3C99_005561, V3C99_011535, V3C99_011542, V3C99_001405, V3C99_002578, V3C99_003469, V3C99_003864, V3C99_006686, V3C99_010976, V3C99_011137, V3C99_011486, V3C99_011745, V3C99_017007, V3C99_019045, V3C99_002849, V3C99_003886, V3C99_006220, V3C99_009999, V3C99_010272, V3C99_015521, V3C99_016285, V3C99_019038, V3C99_001889, V3C99_001890, V3C99_001891, V3C99_001896, V3C99_001898, V3C99_000296, V3C99_000382, V3C99_001175, V3C99_001956, V3C99_003474, V3C99_003835, V3C99_004129, V3C99_004492, V3C99_004594, V3C99_004752, V3C99_005034, V3C99_006221, V3C99_006374, V3C99_006399, V3C99_006507, V3C99_007060, V3C99_007662, V3C99_008717, V3C99_008877, V3C99_009973, V3C99_010004, V3C99_010643, V3C99_010815, V3C99_011157, V3C99_013879, V3C99_017241, V3C99_018979, V3C99_019117